Organism: Mucilaginibacter gotjawali. Proteins placed by automatic annotation (unreviewed entries).

Sub-pathway: (S)-dihydroorotate from bicarbonate
Step 1 of 3: carbamoyl-phosphate synthase (glutamine-hydrolyzing) (EC 6.3.5.5); glutaminase (EC 3.5.1.2). Genes: carA (MgSA37_04091, A0A0X8X9L5), carA (FHS11_005089, A0A839SJW7)
  hydrogencarbonate + L-glutamine + 2 ATP + H2O = carbamoyl phosphate + L-glutamate + 2 ADP + phosphate + 2 H(+) [RHEA:18633]
  L-glutamine + H2O = L-glutamate + NH4(+) [RHEA:15889]
Step 2 of 3: aspartate carbamoyltransferase (EC 2.1.3.2). Genes: pyrB (MgSA37_01504, A0A110B280)
  carbamoyl phosphate + L-aspartate = N-carbamoyl-L-aspartate + phosphate + H(+) [RHEA:20013]

Sub-pathway: orotate from (S)-dihydroorotate (quinone route)
Step 1 of 1: dihydroorotate dehydrogenase (quinone) (EC 1.3.5.2). Genes: pyrD (MgSA37_03529, A0A110B3E9)
  (S)-dihydroorotate + a quinone = orotate + a quinol [RHEA:30187]

Sub-pathway: UMP from orotate
Step 1 of 2: orotate phosphoribosyltransferase (EC 2.4.2.10). Genes: pyrE (MgSA37_03199, A0A0X8X3I3)
  orotidine 5'-phosphate + diphosphate = orotate + 5-phospho-alpha-D-ribose 1-diphosphate [RHEA:10380]
Step 2 of 2: orotidine-5'-phosphate decarboxylase (EC 4.1.1.23). Genes: MgSA37_03409 (A0A110B3W5), FHS11_004009 (A0A839SL29)
  orotidine 5'-phosphate + H(+) = UMP + CO2 [RHEA:11596]

Not placed at a step:
Other members. Genes: pyrB (FHS11_001804, A0A839SC62), pyrE (FHS11_002738, A0A839SDJ0), pyrD (FHS11_003968, A0A839SJU2)

Pathway: UMP biosynthesis via de novo pathway (pyrimidine metabolism) in Mucilaginibacter gotjawali.
